fatty acid alpha-oxidation II in Penicillium italicum
Subsystem of Pitalicum (Penicillium-GEMs), a genome-scale metabolic model of Penicillium italicum. It holds 3 reactions and 5 genes.
The model file names no subsystems; reactions are grouped by the subsystem or pathway that their identifiers have in BiGG, VMH, KEGG or MetaCyc, so a group may be only a fragment of its pathway.

- a 3-methyl-branched 2,3,4-saturated fatty acid + ATP + CoA → diphosphate + a 3-methyl-branched 2,3,4-saturated fatty acyl-CoA + AMP in the CCO-CYTOSOL. 3-methyl-branched fatty acyl-CoA ligase, encoded by KGO76851.1.
- NAD+ + H2O + a 2-methyl branched 2,3,4-saturated fatty aldehyde → a 2-methyl branched 2,3,4-saturated fatty acid + NADH + 2 H+ in the CCO-CYTOSOL. fatty aldehyde dehydrogenase, encoded by KGO69487.1.
- a 2-methyl branched 2,3,4-saturated fatty acid + ATP + CoA → a 2-methyl branched 2,3,4-saturated fatty acyl-CoA + AMP + diphosphate in the CCO-CYTOSOL. no name ENZRXN66-19598, encoded by KGO73684.1 or KGO77325.1 or KGO77682.1.